(R,R)-butane-2,3-diol biosynthesis in Kordia antarctica

Class: Polyol metabolism. Proteins placed by automatic annotation (unreviewed entries).

Other members. Genes: IMCC3317_09790 (A0A7L4ZG14)
